Pinene, camphor and geraniol degradation - Alcaligenes sp. NLF5-7
KEGG pathway alcn00907
Organism: Alcaligenes sp. NLF5-7 (Prokaryotes > Bacteria > Betaproteobacteria > Alcaligenes)
The steps and any description are KEGG's general ones. This genome's genes are matched to them by orthology.
Only part of this genome's gene assignments is listed here.
Class: Metabolism > Metabolism of terpenoids and polyketides

[Reactions]
* (2E)-5-Methylhexa-2,4-dienoyl-CoA => 3-Hydroxy-5-methylhex-4-enoyl-CoA. (2E)-5-Methylhexa-2,4-dienoyl-CoA + H2O <=> 3-Hydroxy-5-methylhex-4-enoyl-CoA (R08093, EC 4.2.1.17). Catalysed by 3-hydroxyacyl-CoA dehydrogenase / enoyl-CoA hydratase / 3-hydroxybutyryl-CoA epimerase: MID00_08385.
* 3-Hydroxy-5-methylhex-4-enoyl-CoA => 5-Methyl-3-oxo-4-hexenoyl-CoA. 3-Hydroxy-5-methylhex-4-enoyl-CoA + NAD+ <=> 5-Methyl-3-oxo-4-hexenoyl-CoA + NADH + H+ (R08094, EC 1.1.1.35). Catalysed by 3-hydroxyacyl-CoA dehydrogenase / enoyl-CoA hydratase / 3-hydroxybutyryl-CoA epimerase: MID00_08385.
* cis-2-Methyl-5-isopropylhexa-2,5-dienoyl-CoA => 3-Hydroxy-2,6-dimethyl-5-methylene-heptanoyl-CoA. cis-2-Methyl-5-isopropylhexa-2,5-dienoyl-CoA + H2O <=> 3-Hydroxy-2,6-dimethyl-5-methylene-heptanoyl-CoA (R06411, EC 4.2.1.17). Catalysed by 3-hydroxyacyl-CoA dehydrogenase / enoyl-CoA hydratase / 3-hydroxybutyryl-CoA epimerase: MID00_08385.
* trans-2-Methyl-5-isopropylhexa-2,5-dienoyl-CoA => 3-Hydroxy-2,6-dimethyl-5-methylene-heptanoyl-CoA. trans-2-Methyl-5-isopropylhexa-2,5-dienoyl-CoA + H2O <=> 3-Hydroxy-2,6-dimethyl-5-methylene-heptanoyl-CoA (R06412, EC 4.2.1.17). Catalysed by 3-hydroxyacyl-CoA dehydrogenase / enoyl-CoA hydratase / 3-hydroxybutyryl-CoA epimerase: MID00_08385.
